EMBL GEMs Gulbenkiania indica DSM 17901: genome-scale metabolic model of Gulbenkiania indica DSM 17901
Built automatically with CarveMe from the RefSeq genome (Machado et al. 2018, PMID 30192979).

The model has 1738 reactions, 1249 metabolites and 780 genes. Metabolites by compartment: cytosol 824, periplasm 252, extracellular space 173.
The model file names no subsystems; reactions are grouped by the subsystem or pathway that their identifiers have in BiGG, VMH, KEGG or MetaCyc, so a group may be only a fragment of its pathway.

Subsystems (reactions, genes):
- Exchange and demand reactions: 175, 0
- Glycerophospholipid metabolism: 158, 21
- Cofactor and Prosthetic Group Biosynthesis: 140, 119
- Transport, Inner Membrane: 135, 75
- Cell Envelope Biosynthesis: 112, 43
- Nucleotide Salvage Pathway: 109, 54
- Transport, Outer Membrane Porin: 103, 4
- Membrane Lipid Metabolism: 54, 25
- Transport: 52, 53
- Alternate Carbon Metabolism: 50, 47
- Lipopolysaccharide Biosynthesis / Recycling: 45, 26
- Arginine and proline metabolism: 40, 36
- Inorganic Ion Transport and Metabolism: 33, 32
- Oxidative Phosphorylation: 32, 34
- Murein Recycling: 28, 27
- Transport, Outer Membrane: 27, 8
- Transport, extracellular: 26, 12
- PHAs Metabolism: 24, 2
- Purine and Pyrimidine Biosynthesis: 24, 23
- Tyrosine, Tryptophan, and Phenylalanine Metabolism: 20, 28
- Methionine Metabolism: 19, 15
- Valine, leucine, and isoleucine metabolism: 18, 13
- Lysine metabolism: 16, 7
- Glycolysis / Gluconeogenesis: 16, 20
- Histidine metabolism: 14, 15
- Cysteine Metabolism: 13, 19
- Threonine and Lysine Metabolism: 13, 17
- Reactions with no subsystem: 13, 13
- Citric Acid Cycle: 11, 17
- Pentose phosphate pathway: 11, 9
- Folate Metabolism: 11, 12
- Murein Biosynthesis: 11, 7
- Alanine and Aspartate Metabolism: 8, 10
- Glycine and Serine Metabolism: 8, 11
- Pyruvate metabolism: 7, 10
- Lipids: 6, 3
- Vitamins and Cofactor Biosynthesis: 6, 4
- Amino acids and related molecules: 6, 3
- Anaplerotic Reactions: 6, 8
- NAD Metabolism: 6, 4
- 4 hydroxyphenylacetate catabolism: 5, 1
- Nucleotides and nucleic acids: 5, 2
- Aromatic Compounds Degradation, B Ketoadipate pathway: 5, 3
- Valine, leucine and isoleucine degradation: 5, 5
- Nitrogen metabolism: 4, 4
- Glutamate metabolism: 4, 8
- Glycine, serine, alanine, and threonine metabolism: 4, 4
- Methylglyoxal Metabolism: 4, 3
- Aromatic Acid Breakdown: 3, 2
- Fatty Acid Degradation: 3, 3
- Sulfur metabolism: 3, 2
- Nucleotide Metabolism: 3, 2
- Nucleotides: 3, 3
- Energy Metabolism: 3, 2
- Pyrimidine metabolism: 3, 2
- Fatty Acid Metabolism: 3, 0
- Folate biosynthesis: 3, 2
- Polyprenyl Metabolism: 3, 2
- Fatty acid activation: 3, 2
- Glyoxylate Metabolism: 3, 2
- Tyrosine metabolism: 2, 1
- Purine synthesis: 2, 1
- TCA cycle: 2, 2
- Amino Acid Metabolism: 2, 2
- Aromatic Compound degradation: 2, 0
- Purine metabolism: 2, 2
- Riboflavin metabolism: 2, 3
- Fructose and mannose metabolism: 2, 1
- Galactose metabolism: 2, 0
- Glyoxylate and dicarboxylate metabolism: 2, 2
- Biomass and maintenance functions: 2, 3
- Gluconeogenesis: 2, 2
- Respiration: 2, 2
- Pentose and glucuronate interconversions: 2, 1
- Benzoate degradation: 1, 1
- Urea cycle and metabolism of amino groups: 1, 1
- Aminosugars metabolism: 1, 0
- Thiamine metabolism: 1, 0
- Purine metabolism (De novo): 1, 2
- Alternate Carbon and Nitrogen source, Amines and Polyamines Metabolism: 1, 0
- Cellulose Metabolism: 1, 0
- Other Amino Acid Metabolism: 1, 1
- Tetrahydrobiopterin: 1, 1
- Glycerolipid metabolism: 1, 1
- Glutathione metabolism: 1, 2
- Butanoate metabolism: 1, 3
- Central Metabolism: 1, 1
- Carbohydrates and related molecules: 1, 0
- Inositol phosphate metabolism: 1, 0
- 1 2 Propanediol Catabolism: 1, 1
- Inositol Metabolism: 1, 1
- Propanoate metabolism: 1, 2
- Other: 1, 0
- Nitrite metabolism: 1, 1
- Arabinogalactan biosynthesis: 1, 1
- Homogentisate Pathway: 1, 1
- Vitamin B6 metabolism: 1, 2
- Pyridoxine Metabolism: 1, 1
- Alternate Carbon source: 1, 0
- Glycine, serine and threonine metabolism: 1, 1
- Oxidoreduction of electron transfer metabolites: 1, 1
- SUCC transport: 1, 1
- Cofactor and Prosthetic Group Metabolism: 1, 3
- Nucleotide interconversion: 1, 0
- Tryptophan metabolism: 1, 3
- UREA CYCLE: 1, 0

Biomass reaction Biomass reaction: 0.000215957 10-Formyltetrahydrofolate + 0.497466 L-Alanine + 0.000215957 S-Adenosyl-L-methionine + 0.286451 L-Arginine + 0.233442 L-Asparagine + 0.233442 L-Aspartate + 52.4155 ATP + 0.00504062 Calcium + 0.00504062 Chloride + 0.000557809 Coenzyme A + 9.68419e-05 Co2+ + 0.129292 CTP + 0.000686609 Cu2+ + 0.0886878 L-Cysteine + 0.0253397 DATP + 0.0261638 DCTP + 0.0261638 DGTP + 0.0253397 DTTP + 0.000215957 Flavin adenine dinucleotide oxidized + 0.00650293 Fe2+ + 0.00756142 Fe3+ + 0.254849 L-Glutamine + 0.254849 L-Glutamate + 0.59329 Glycine + 0.208303 GTP + 47.0666 H2O + 0.0917461 L-Histidine + 0.281354 L-Isoleucine + 0.189029 Potassium + 0.436303 L-Leucine + 0.332324 L-Lysine + 0.148832 L-Methionine + 0.00840103 Magnesium + 0.000215957 5,10-Methylenetetrahydrofolate + 0.000669178 Mn2+ + 9.68419e-05 Menaquinol 8 + 0.00177318 Nicotinamide adenine dinucleotide + 0.000432883 Nicotinamide adenine dinucleotide phosphate + 0.179414 L-Phenylalanine + 0.214074 L-Proline + 0.000215957 Pyridoxal 5'-phosphate + 0.000215957 Riboflavin + 0.208977 L-Serine + 0.004201 Sulfate + 0.000215957 5,6,7,8-Tetrahydrofolate + 0.000215957 Thiamine diphosphate + 0.245675 L-Threonine + 0.0550478 L-Tryptophan + 0.133541 L-Tyrosine + 0.0968419 Undecaprenyl-diphospho-N-acetylmuramoyl-(N-acetylglucosamine)-L-ala-D-glu-meso-2,6-diaminopimeloyl-D-ala-D-ala + 0.139553 UTP + 0.409798 L-Valine + 0.000330231 Zinc => 52.2462 ADP + 52.2462 H+ + 52.242 Phosphate + 0.749462 Diphosphate